Exchange and demand reactions in Marinobacter santoriniensis NKSG1
Subsystem of EMBL GEMs Marinobacter santoriniensis NKSG1, a genome-scale metabolic model of Marinobacter santoriniensis NKSG1. It holds 131 reactions.

Boundary reactions, extracellular space, both ways: D-Glucose; H2O; H+; 2-Phosphoglycolate; D-Glycerate 2-phosphate; 3,4-Dihydroxybenzoate; L-Leucine; 3 Hydroxyphenylacetic acid; 3-Methylbutanoic acid; L-alanine-D-glutamate-meso-2,6-diaminoheptanedioate; 3-Phospho-D-glycerate; 4-Hydroxybenzoate; L-Alanine; 4-Hydroxy-L-threonine; Chloride; L-alanine-D-glutamate-meso-2,6-diaminoheptanedioate-D-alanine; Acetaldehyde; Acetate; Choline; Cis-Aconitate; Phosphate; Ammonium; Adenine; Acetamide; 2-Oxoglutarate; L-Asparagine; L-Glutamine; L-Arginine; Maltose; N-Acetyl-D-glucosamine(anhydrous)N-Acetylmuramic acid; D Arabinose; Fe3+; L-Lysine; Ornithine; L-Aspartate; Potassium; L-Proline; Cellobiose; Methanol; Butyrate (n-C4:0); Benzoate; Calcium; Magnesium; Mn2+; Co2+; Zinc; Succinate; Formate; Oxalate; CO2; Cu2+; O2; L-Cystathionine; L-Glutamate; Decanoate (n-C10:0); Dodecanoate (n-C12:0); D-Lactate; Deoxyribose; Phosphoethanolamine KDO(2)-lipid (A); D-Galacturonate; Hexadecanoate (n-C16:0); Hexadecenoate (n-C16:1); Octadecanoate (n-C18:0); Octadecenoate (n-C18:1); Tetradecanoate (n-C14:0); Ethanol; H2; Fe2+; Formamide; D-Fructose; Reduced glutathione; D-Gluconate; D-Glucuronate; Glycine betaine; Glycerol; Oxidized glutathione; Hydrogen peroxide; Guanine; Hydrogen sulfide; 3-hydroxycinnamic acid; L-Histidine; 4-Hydroxyphenylacetate; 3-(3-hydroxy-phenyl)propionate; Hypoxanthine; Isobutyrate; Isocitrate; L-Isoleucine; KDO(2)-lipid IV(A); D-Malate; D-Mannose; Melibiose; L-Methionine; Molybdate; Methanesulfonate; Nitrous oxide; Nitrite; Nitrate; Nitric oxide; Oxaloacetate; Undecaprenyl diphosphate galactose-rhamnose-mannose-abequose-acetyl; Octanoate (n-C8:0); Phenylacetic acid; Propionate (n-C3:0); L-Prolinylglycine; Putrescine; Pyruvate; Sulfate; Urate; L-Valine; Raffinose; Spermidine; Sulfite; Sulfur; Sulfoacetate; L-tartrate; Tetrathionate; Thymine; Toluene; Trehalose; Thiosulfate; Tetradecenoate (n-C14:1); Uracil; Xanthosine.

Boundary reactions, cytosol, leaves the system: 2-Octaprenyl-6-hydroxyphenol; P-Cresol; 4-Hydroxy-benzyl alcohol; 5'-deoxyribose; Bis-molybdopterin guanine dinucleotide; Heme O; Lipoate (protein bound); Siroheme.